Folate biosynthesis in Catenovulum sediminis WS1-A

Genome GCF_007289895.1 (Gammaproteobacteria); 9 of 9 orthologous groups present.

- FolE, GTP cyclohydrolase I (COG0302; EC 3.5.4.16): FNT16_RS13940 (WP_143872143.1, 216 aa)
- FolE2, GTP cyclohydrolase II (COG1469; EC 3.5.4.16): FNT16_RS09500 (WP_143871363.1, 309 aa)
- NIF3, GTP cyclohydrolase II (COG0327; EC 3.5.4.16): FNT16_RS14655 (WP_143872278.1, 251 aa)
- PhoA, Alkaline phosphatase (COG1785; EC 3.1.3.1): FNT16_RS17270 (WP_246072273.1, 434 aa)
- FolB, Dihydroneopterin aldolase (COG1539; EC 4.1.2.25): FNT16_RS00330 (WP_143869679.1, 116 aa), FNT16_RS13355 (WP_143872045.1, 121 aa)
- FolK, 7,8-dihydro-6-hydroxymethylpterin-pyrophosphokinase (COG0801; EC 2.7.6.3): FNT16_RS00325 (WP_143869678.1, 163 aa), FNT16_RS05235 (WP_143870544.1, 160 aa)
- FolP, Dihydropteroate synthase (COG0294; EC 2.5.1.15): FNT16_RS10840 (WP_143871600.1, 274 aa)
- FolC, Folylpolyglutamate synthase/Dihydrofolate synthase (COG0285; EC 6.3.2.12;EC 6.3.2.17): FNT16_RS12955 (WP_246072225.1, 417 aa)
- FolA, Dihydrofolate reductase (COG0262; EC 1.5.1.3): FNT16_RS02955 (WP_185976669.1, 165 aa)
